Estrogen signaling pathway - Acinonyx jubatus (cheetah)
KEGG pathway aju04915
Organism: Acinonyx jubatus (cheetah) (Eukaryotes > Animals > Mammals > Carnivora)
Projected from a reference pathway through KEGG orthologs, so not all of it need apply to this organism.
Class: Organismal Systems > Endocrine system

Estrogens are steroid hormones that regulate a plethora of physiological processes in mammals, including reproduction, cardiovascular protection, bone integrity, cellular homeostasis, and behavior. Estrogen mediates its cellular actions through two signaling pathways classified as "nuclear-initiated steroid signaling" and "membrane-initiated steroid signaling". In the "nuclear" pathway, estrogen binds either ERalpha or ERbeta, which in turn translocates to the nucleus, binds DNA at ERE elements and activates the expression of ERE-dependent genes. In "membrane" pathway, Estrogen can exert its actions through a subpopulation of ER at the plasma membrane (mER) or novel G-protein coupled E2 receptors (GPER). Upon activation of these receptors various signaling pathways (i.e. Ca2+, cAMP, protein kinase cascades) are rapidly activated and ultimately influence downstream transcription factors.

Interactions and regulation (reference wiring, genes placed by orthology):
  Key: -> activation, -| inhibition, => induced expression, =| repressed expression, --- binding, -+- dissociation, ..> indirect effect, -/- lost interaction, ... state change.
  Estradiol-17beta --- ESR1/ESR2
  Estradiol-17beta -> GPER1
  GPER1 -> 106969924 [GNAS]/106969942 [GNAS]
  106969924 [GNAS]/106969942 [GNAS] -> SRC; ADCY1 group (ADCY1, ADCY2, ADCY3, ADCY4, ADCY5, ADCY6, ADCY7, ADCY8, ADCY9)
  SRC -> MMP2/MMP9
  MMP2/MMP9 -> HBEGF
  HBEGF -> HBEGF
  HBEGF -> EGFR
  EGFR -> SHC1 group (SHC1, SHC2, SHC3, SHC4); PIK3CA group (PIK3CA, PIK3CB, PIK3CD, PIK3R2, PIK3R3, PIK3R1)
  SHC1 group -> GRB2
  GRB2 -> SOS1/SOS2
  SOS1/SOS2 -> HRAS/KRAS/NRAS
  HRAS/KRAS/NRAS -> RAF1
  RAF1 -> MAP2K1/MAP2K2
  MAP2K1/MAP2K2 -> MAPK3/MAPK1
  MAPK3/MAPK1 -> ESR1/ESR2; CREB1 group (CREB1, ATF2, ATF4, CREB3L2, CREB3L3, CREB3L1, CREB3, CREB3L4, CREB5, ATF6B) (phosphorylation)
  ESR1/ESR2 --- FOS/JUN/SP1
  PIK3CA group -> AKT3/AKT2/AKT1 (indirect effect)
  ADCY1 group -> 3',5'-Cyclic AMP
  3',5'-Cyclic AMP -> PRKACB/PRKACA
  PRKACB/PRKACA -| RAF1
  the complex of NCOA1/NCOA2/NCOA3 + ESR1/ESR2 => BCL2; EBAG9; KRT33A group (KRT33A, KRT36, KRT15, KRT19, KRT16, KRT35, KRT9, KRT17, KRT24, KRT18, KRT10, KRT12, KRT39, KRT23, KRT20, KRT40, KRT26, KRT25, KRT27, KRT34, 106972552 [KRT1], 106972556 [KRT1], 106972582 [KRT1], 106972583 [KRT1], 106972584 [KRT1], 106972589 [KRT1], 106972590 [KRT1], 113596309 [KRT1], 128310940 [KRT1]); CTSD; TFF1; PGR; GREB1
  the complex of NCOA1/NCOA2/NCOA3 + ESR1/ESR2 => TFF1; PGR; TGFA; RARA
  POMC -> OPRM1
  OPRM1 -> GNAI3/GNAI1/GNAO1
  GNAI3/GNAI1/GNAO1 -> KCNJ3 group (KCNJ3, KCNJ6, KCNJ9, KCNJ5)
  4-Aminobutanoate -> GABBR2/GABBR1
  GABBR2/GABBR1 -> GNAI3/GNAI1/GNAO1
  GRM1 -> GNAQ
  GNAQ -> PLCB2 group (PLCB2, PLCB4, PLCB1, PLCB3)
  PLCB2 group -> Diacylglycerol; D-myo-Inositol 1,4,5-trisphosphate
  D-myo-Inositol 1,4,5-trisphosphate -> ITPR1/ITPR2/ITPR3
  Diacylglycerol -> PRKCD
  PRKCD -> ADCY1 group
  PRKACB/PRKACA -| KCNJ3 group
  PRKACB/PRKACA -> CREB1 group (phosphorylation)
  Calcium cation -> CALM3 group (CALM3, CALM2, CALML4, CALML6, CALM1, 106988135 [CALM], 106988136 [CALM])
  CALM3 group -> NOS3
  NOS3 -> Nitric oxide
  Nitric oxide -> CREB1 group
  Estradiol-17beta -> ESR1/ESR2
  ESR1/ESR2 -> SRC
  SRC -> PIK3CA group; HRAS/KRAS/NRAS
  AKT3/AKT2/AKT1 -> NOS3

Genes:
  PIK3CA (106973880): phosphatidylinositol 4,5-bisphosphate 3-kinase catalytic subunit alpha isoform [K00922; EC 2.7.1.153]
  PIK3CB (106984265): phosphatidylinositol 4,5-bisphosphate 3-kinase catalytic subunit beta isoform isoform X1 [K00922; EC 2.7.1.153]
  PIK3CD (106984896): phosphatidylinositol 4,5-bisphosphate 3-kinase catalytic subunit delta isoform isoform X1 [K00922; EC 2.7.1.153]
  CTSD (106971074): cathepsin D [K01379; EC 3.4.23.5]
  MMP2 (106973291): 72 kDa type IV collagenase [K01398; EC 3.4.24.24]
  MMP9 (106969010): matrix metalloproteinase-9 isoform X1 [K01403; EC 3.4.24.35]
  BCL2 (106985187): apoptosis regulator Bcl-2 [K02161]
  CALM3 (106973635): calmodulin-3 [K02183]
  CALM2 (106977221): calmodulin-2 [K02183]
  CALML4 (106980445): LOW QUALITY PROTEIN: calmodulin-like protein 4 [K02183]
  CALML6 (106984637): calmodulin-like protein 6 isoform X1 [K02183]
  CALM1 (106987911): calmodulin-1 [K02183]
  106988135: calmodulin-like [K02183]
  106988136: calmodulin-like protein 3 [K02183]
  PIK3R2 (106969150): phosphatidylinositol 3-kinase regulatory subunit beta [K02649]
  PIK3R3 (106973297): LOW QUALITY PROTEIN: phosphatidylinositol 3-kinase regulatory subunit gamma [K02649]
  PIK3R1 (106976917): phosphatidylinositol 3-kinase regulatory subunit alpha isoform X2 [K02649]
  HRAS (106987957): GTPase HRas isoform X1 [K02833]
  SOS1 (106978987): son of sevenless [K03099]
  SOS2 (106989073): son of sevenless [K03099]
  106969436: LOW QUALITY PROTEIN: heat shock cognate 71 kDa protein-like [K03283]
  HSPA8 (106976665): heat shock cognate 71 kDa protein [K03283]
  106977935: LOW QUALITY PROTEIN: heat shock cognate 71 kDa protein-like [K03283]
  106983502: heat shock 70 kDa protein 1 [K03283]
  106983975: heat shock 70 kDa protein 1-like [K03283]
  128315663: heat shock 70 kDa protein 1 [K03283]
  HSP90AB1 (106974012): heat shock protein HSP 90-beta [K04079]
  HSP90AA1 (106975969): heat shock protein HSP 90-alpha [K04079]
  OPRM1 (106976253): mu-type opioid receptor [K04215]
  GPER1 (106966520): G-protein coupled estrogen receptor 1 [K04246]
  PRKACB (106973352): cAMP-dependent protein kinase catalytic subunit beta isoform X1 [K04345; EC 2.7.11.11]
  PRKACA (106985791): cAMP-dependent protein kinase catalytic subunit alpha isoform X1 [K04345; EC 2.7.11.11]
  EGFR (106976977): epidermal growth factor receptor isoform X1 [K04361; EC 2.7.10.1]
  GRB2 (106987795): growth factor receptor-bound protein 2 isoform X1 [K04364]
  RAF1 (106977129): RAF proto-oncogene serine/threonine-protein kinase isoform X1 [K04366; EC 2.7.11.1]
  MAP2K1 (106980282): dual specificity mitogen-activated protein kinase kinase 1 isoform X2 [K04368; EC 2.7.12.2]
  MAP2K2 (106975474): dual specificity mitogen-activated protein kinase kinase 2 [K04369; EC 2.7.12.2]
  MAPK3 (106969232): mitogen-activated protein kinase 3 isoform X2 [K04371; EC 2.7.11.24]
  MAPK1 (106990008): mitogen-activated protein kinase 1 [K04371; EC 2.7.11.24]
  ATF4 (106979942): cyclic AMP-dependent transcription factor ATF-4 [K04374]
  FOS (106974355): protein c-Fos [K04379]
  JUN (106974986): transcription factor AP-1 [K04448]
  ATF2 (106988085): cyclic AMP-dependent transcription factor ATF-2 isoform X1 [K04450]
  AKT3 (106975558): RAC-gamma serine/threonine-protein kinase isoform X2 [K04456; EC 2.7.11.1]
  AKT2 (106979622): RAC-beta serine/threonine-protein kinase isoform X1 [K04456; EC 2.7.11.1]
  AKT1 (106985046): RAC-alpha serine/threonine-protein kinase [K04456; EC 2.7.11.1]
  GNAO1 (106973284): guanine nucleotide-binding protein G(o) subunit alpha isoform X2 [K04534]
  GRM1 (106965803): metabotropic glutamate receptor 1 isoform X1 [K04603]
  GABBR2 (106981245): gamma-aminobutyric acid type B receptor subunit 2 [K04615]
  GABBR1 (106984038): gamma-aminobutyric acid type B receptor subunit 1 isoform X1 [K04615]
  GNAI3 (106977809): guanine nucleotide-binding protein G(i) subunit alpha-3 [K04630]
  GNAI1 (106982494): guanine nucleotide-binding protein G(i) subunit alpha-1 [K04630]
  106969924: neuroendocrine secretory protein 55 [K04632]
  106969942: guanine nucleotide-binding protein G(s) subunit alpha isoform X1 [K04632]
  GNAQ (106975317): guanine nucleotide-binding protein G(q) subunit alpha [K04634]
  SP1 (106983094): transcription factor Sp1 [K04684]
  ITPR1 (106978946): inositol 1,4,5-triphosphate receptor type 1 [K04958]
  ITPR2 (106968786): inositol 1,4,5-triphosphate receptor type 2 [K04959]
  ITPR3 (106976077): inositol 1,4,5-triphosphate receptor type 3 [K04960]
  KCNJ3 (106979067): G protein-activated inward rectifier potassium channel 1 isoform X1 [K04997]
  KCNJ5 (106984374): G protein-activated inward rectifier potassium channel 4 [K04999]
  KCNJ6 (106967007): G protein-activated inward rectifier potassium channel 2 [K05000]
  KCNJ9 (113596242): G protein-activated inward rectifier potassium channel 3 [K05002]
  POMC (106967900): pro-opiomelanocortin [K05228]
  SRC (106974507): proto-oncogene tyrosine-protein kinase Src isoform X1 [K05704; EC 2.7.10.2]
  PLCB2 (106968579): 1-phosphatidylinositol 4,5-bisphosphate phosphodiesterase beta-2 isoform X1 [K05858; EC 3.1.4.11]
  PLCB4 (106976431): 1-phosphatidylinositol 4,5-bisphosphate phosphodiesterase beta-4 isoform X1 [K05858; EC 3.1.4.11]
  PLCB1 (106976432): 1-phosphatidylinositol 4,5-bisphosphate phosphodiesterase beta-1 isoform X1 [K05858; EC 3.1.4.11]
  PLCB3 (106981698): 1-phosphatidylinositol 4,5-bisphosphate phosphodiesterase beta-3 isoform X1 [K05858; EC 3.1.4.11]
  CREB1 (106967098): cyclic AMP-responsive element-binding protein 1 isoform X3 [K05870]
  PRKCD (106987049): protein kinase C delta type [K06068; EC 2.7.11.13]
  SHC1 (106988382): SHC-transforming protein 1 isoform X1 [K06279]
  KRT33A (106971735): keratin, type I cuticular Ha3-I [K07604]
  106972552: keratin, type I cuticular Ha8 [K07604]
  KRT36 (106972553): keratin, type I cuticular Ha6 [K07604]
  KRT15 (106972554): keratin, type I cytoskeletal 15 [K07604]
  KRT19 (106972555): keratin, type I cytoskeletal 19 [K07604]
  106972556: keratin, type I cytoskeletal 14 [K07604]
  KRT16 (106972557): keratin, type I cytoskeletal 16 [K07604]
  106972582: keratin, type I cuticular Ha8-like [K07604]
  106972583: keratin, type I cuticular Ha1 [K07604]
  106972584: keratin, type I cuticular Ha3-II [K07604]
  KRT35 (106972585): keratin, type I cuticular Ha5 [K07604]
  KRT9 (106972588): keratin, type I cytoskeletal 9 [K07604]
  106972589: keratin, type I cytoskeletal 13 [K07604]
  106972590: keratin, type I cytoskeletal 42 [K07604]
  KRT17 (106972591): keratin, type I cytoskeletal 17 [K07604]
  KRT24 (106980499): keratin, type I cytoskeletal 24 [K07604]
  KRT18 (106986433): keratin, type I cytoskeletal 18 [K07604]
  KRT10 (106989258): keratin, type I cytoskeletal 10 isoform X1 [K07604]
  KRT12 (106989259): keratin, type I cytoskeletal 12 isoform X2 [K07604]
  KRT39 (106989260): keratin, type I cytoskeletal 39 [K07604]
  KRT23 (106989265): keratin, type I cytoskeletal 23 [K07604]
  KRT20 (106989266): keratin, type I cytoskeletal 20 [K07604]
  KRT40 (106989267): keratin, type I cytoskeletal 40 [K07604]
  KRT26 (106989277): keratin, type I cytoskeletal 26 isoform X1 [K07604]
  KRT25 (106989278): keratin, type I cytoskeletal 25 [K07604]
  KRT27 (106989279): keratin, type I cytoskeletal 27 [K07604]
  113596309: keratin, type I cuticular Ha8-like [K07604]
  KRT34 (113598055): keratin, type I cuticular Ha4 [K07604]
  128310940: keratin, type I cytoskeletal 28 isoform X1 [K07604]
  KRAS (106968778): GTPase KRas isoform X1 [K07827]
  NRAS (106969596): GTPase NRas [K07828]
  ADCY1 (106968223): adenylate cyclase type 1 [K08041; EC 4.6.1.1]
  ADCY2 (106971248): adenylate cyclase type 2 isoform X1 [K08042; EC 4.6.1.1]
  ADCY3 (106989109): adenylate cyclase type 3 isoform X1 [K08043; EC 4.6.1.1]
  ADCY4 (106987869): adenylate cyclase type 4 isoform X5 [K08044; EC 4.6.1.1]
  ADCY5 (106984082): adenylate cyclase type 5 isoform X1 [K08045; EC 4.6.1.1]
  ADCY6 (106969297): adenylate cyclase type 6 isoform X1 [K08046; EC 4.6.1.1]
  ADCY7 (106985835): adenylate cyclase type 7 isoform X4 [K08047; EC 4.6.1.1]
  ADCY8 (106976879): adenylate cyclase type 8 isoform X1 [K08048; EC 4.6.1.1]
  ADCY9 (106978803): adenylate cyclase type 9 [K08049; EC 4.6.1.1]
  HBEGF (106968439): proheparin-binding EGF-like growth factor [K08523]
  RARA (106980526): retinoic acid receptor alpha isoform X3 [K08527]
  ESR1 (106976266): estrogen receptor isoform X1 [K08550]
  ESR2 (106971325): estrogen receptor beta [K08551]
  PGR (106967522): progesterone receptor isoform X1 [K08556]
  TGFA (106967765): transforming growth factor, alpha [K08774]
  CREB5 (106987665): cyclic AMP-responsive element-binding protein 5 isoform X6 [K09047]
  CREB3L2 (106970423): cyclic AMP-responsive element-binding protein 3-like protein 2 isoform X1 [K09048]
  CREB3L3 (106975473): cyclic AMP-responsive element-binding protein 3-like protein 3 isoform X1 [K09048]
  CREB3L1 (106978069): cyclic AMP-responsive element-binding protein 3-like protein 1 [K09048]
  CREB3 (106981255): cyclic AMP-responsive element-binding protein 3 [K09048]
  CREB3L4 (106987262): cyclic AMP-responsive element-binding protein 3-like protein 4 isoform X1 [K09048]
  ATF6B (106983500): cyclic AMP-dependent transcription factor ATF-6 beta isoform X4 [K09049]
  NCOA1 (106989110): nuclear receptor coactivator 1 isoform X1 [K09101; EC 2.3.1.48]
  HSP90B1 (106971910): endoplasmin [K09487]
  FKBP4 (106965461): peptidyl-prolyl cis-trans isomerase FKBP4 [K09571; EC 5.2.1.8]
  FKBP5 (106972813): peptidyl-prolyl cis-trans isomerase FKBP5 [K09571; EC 5.2.1.8]
  NCOA2 (113600767): nuclear receptor coactivator 2 [K11255]
  NCOA3 (106968987): nuclear receptor coactivator 3 isoform X1 [K11256; EC 2.3.1.48]
  NOS3 (106969560): nitric oxide synthase, endothelial isoform X1 [K13242; EC 1.14.13.39]
  SHC2 (106978092): SHC-transforming protein 2 isoform X1 [K17447]
  SHC3 (106987970): SHC-transforming protein 3 [K17448]
  SHC4 (106967221): SHC-transforming protein 4 isoform X1 [K17449]
  EBAG9 (106973377): estrogen receptor-binding fragment-associated gene 9 protein [K22455]
  TFF1 (113594414): trefoil factor 1 [K22456]
  GREB1 (106977264): growth regulating estrogen receptor binding 1 [K27477]
